RNA polymerase - Thermoclostridium stercorarium subsp. stercorarium DSM 8532
KEGG pathway css03020
Organism: Thermoclostridium stercorarium subsp. stercorarium DSM 8532 (Prokaryotes > Bacteria > Clostridia > Thermoclostridium)
The steps and any description are KEGG's general ones. This genome's genes are matched to them by orthology.
Class: Genetic Information Processing > Transcription

Genes
rpoB (Cst_c02970): DNA-directed RNA polymerase subunit beta [K03043; EC 2.7.7.6]
rpoC (Cst_c02980): DNA-directed RNA polymerase subunit beta' [K03046; EC 2.7.7.6]
rpoA (Cst_c26150): DNA-directed RNA polymerase subunit alpha [K03040; EC 2.7.7.6]
